# Protein modification > targeting peptide maturation > endomembrane system > gamma secretase complex > component NCT

Organism: Carpinus fangiana
Source: MapMan bin assignment (PLAZA 5.0)

Genes assigned to this bin (1):
- Cfa007785

Identifier: 18.11.1.5.2
Parent bin: Protein modification > targeting peptide maturation > endomembrane system > gamma secretase complex
